Organism: Sequoiadendron giganteum
Source: MapMan bin assignment (PLAZA 5.0)

Methylesterase (94):
SEGI_26409, SEGI_27804, SEGI_25775, SEGI_24163, SEGI_33561, SEGI_34711, SEGI_12471, SEGI_19751, SEGI_31811, SEGI_38336, SEGI_29710, SEGI_29462, SEGI_35801, SEGI_22064, SEGI_30109, SEGI_32459, SEGI_04981, SEGI_29500, SEGI_38292, SEGI_02902, SEGI_15149, SEGI_14597, SEGI_06355, SEGI_14649, SEGI_25478,
SEGI_35201, SEGI_34745, SEGI_27802, SEGI_01109, SEGI_34257, SEGI_30008, SEGI_05117, SEGI_03587, SEGI_21748, SEGI_26851, SEGI_16947, SEGI_14888, SEGI_30018, SEGI_37475, SEGI_19447, SEGI_23510, SEGI_22834, SEGI_00503, SEGI_25508, SEGI_22433, SEGI_32435, SEGI_09040, SEGI_01787, SEGI_26701, SEGI_35820,
SEGI_22422, SEGI_03133, SEGI_04789, SEGI_00276, SEGI_20165, SEGI_20339, SEGI_10541, SEGI_40084, SEGI_05169, SEGI_27146, SEGI_37186, SEGI_34050, SEGI_06934, SEGI_07882, SEGI_09647, SEGI_25432, SEGI_40799, SEGI_35881, SEGI_01056, SEGI_19485, SEGI_02223, SEGI_14357, SEGI_24520, SEGI_21891, SEGI_15941,
SEGI_00050, SEGI_26460, SEGI_41625, SEGI_28298, SEGI_31064, SEGI_12902, SEGI_38363, SEGI_28169, SEGI_21056, SEGI_39021, SEGI_15293, SEGI_16252, SEGI_14377, SEGI_18194, SEGI_38666, SEGI_09934, SEGI_20502, SEGI_28729, SEGI_13651

MapMan bin: Cell wall organisation > pectin > homogalacturonan > modification and degradation
Identifier: 21.3.1.2
Parent bin: Cell wall organisation > pectin > homogalacturonan
Child terms with annotated genes: Cell wall organisation > pectin > homogalacturonan > modification and degradation > pectin methylesterase (94)
